Reactions with no subsystem in Geoalkalibacter ferrihydriticus DSM 17813
Subsystem of EMBL GEMs Geoalkalibacter ferrihydriticus DSM 17813, a genome-scale metabolic model of Geoalkalibacter ferrihydriticus DSM 17813. It holds 20 reactions and 10 genes.

reaction | equation | compartment | EC | gene rule | PMID
ALCD3: Alcohol dehydrogenase (propanol) | NAD+ + 1-Propanol <=> H+ + NADH + Propanal | cytosol | 1.1.1.202 | WP_040101296.1 or WP_040101298.1 | -
ASR2: Arsenate reductase (thioredoxin) | Arsenate + Reduced thioredoxin => Arsenite + H2O + Oxidized thioredoxin | cytosol | 1.20.4.4 | - | -
CMLDC: 4 carboxymuconolactone decarboxylase | 4-Carboxymuconolactone => CO2 + H+ + 5-Oxo-4,5-dihydrofuran-2-acetate | cytosol | 4.1.1.44 | - | -
GRXR: Glutaredoxin reductase | Glutaredoxin (oxidized) + 2 Reduced glutathione => Glutaredoxin (reduced) + Oxidized glutathione | cytosol | 1.8.4.2 | WP_040095631.1 | -
SCYSSL_1: SCYSSL | 2 Reduced glutathione + S-Sulfo-L-cysteine <=> L-Cysteine + Oxidized glutathione + H+ + Sulfite | cytosol | - | - | -
CYSLY3: Cysteine lyase (nadph) | L-Cysteine + H+ + NADPH => L-Alanine + Hydrogen sulfide + NADP+ | cytosol | - | WP_040100597.1 | -
Growth: Biomass reaction | 0.000215957 10-Formyltetrahydrofolate + 0.497466 L-Alanine + 0.000215957 S-Adenosyl-L-methionine + 0.286451 L-Arginine + 0.233442 L-Asparagine + 0.233442 L-Aspartate + 52.4155 ATP + 0.00504062 Calcium + 0.00504062 Chloride + 0.000557809 CoA + 9.68419e-05 Co2+ + 0.129292 CTP + 0.000686609 Cu2+ + 0.0886878 L-Cysteine + 0.0253397 DATP + 0.0261638 DCTP + 0.0261638 DGTP + 0.0253397 DTTP + 0.000215957 FAD + 0.00650293 Fe2+ + 0.00756142 Fe3+ + 0.254849 L-Glutamine + 0.254849 L-Glutamate + 0.59329 Glycine + 0.208303 GTP + 47.0666 H2O + 0.0917461 L-Histidine + 0.281354 L-Isoleucine + 0.189029 Potassium + 0.436303 L-Leucine + 0.332324 L-Lysine + 0.148832 L-Methionine + 0.00840103 Magnesium + 0.000215957 5,10-Methylenetetrahydrofolate + 0.000669178 Mn2+ + 9.68419e-05 Menaquinol 8 + 0.00177318 NAD+ + 0.000432883 NADP+ + 0.179414 L-Phenylalanine + 0.214074 L-Proline + 0.000215957 Pyridoxal 5'-phosphate + 0.000215957 Riboflavin + 0.208977 L-Serine + 0.004201 Sulfate + 0.000215957 5,6,7,8-Tetrahydrofolate + 0.000215957 Thiamine diphosphate + 0.245675 L-Threonine + 0.0550478 L-Tryptophan + 0.133541 L-Tyrosine + 0.0968419 Undecaprenyl-diphospho-N-acetylmuramoyl-(N-acetylglucosamine)-L-ala-D-glu-meso-2,6-diaminopimeloyl-D-ala-D-ala + 0.139553 UTP + 0.409798 L-Valine + 0.000330231 Zinc => 52.2462 ADP + 52.2462 H+ + 52.242 Phosphate + 0.749462 Diphosphate | cytosol | - | - | -
KAT2: 3-ketoacyl-CoA thiolase | 3-Oxohexanoyl-CoA + CoA => Acetyl-CoA + Butanoyl-CoA | cytosol | 2.3.1.9 | WP_040099367.1 | -
KAT3: 3-ketoacyl-CoA thiolase | 3-Oxooctanoyl-CoA + CoA => Acetyl-CoA + Hexanoyl-CoA (n-C6:0CoA) | cytosol | 2.3.1.9 | WP_040099367.1 | -
KAT4: 3-ketoacyl-CoA thiolase | 3-Oxodecanoyl-CoA + CoA => Acetyl-CoA + Octanoyl-CoA (n-C8:0CoA) | cytosol | 2.3.1.9 | WP_040099367.1 | -
KAT5: 3-ketoacyl-CoA thiolase | 3-Oxododecanoyl-CoA + CoA => Acetyl-CoA + Decanoyl-CoA (n-C10:0CoA) | cytosol | 2.3.1.9 | WP_040099367.1 | -
KAT6: 3-ketoacyl-CoA thiolase | 3-Oxotetradecanoyl-CoA + CoA => Acetyl-CoA + Dodecanoyl-CoA (n-C12:0CoA) | cytosol | 2.3.1.9 | WP_040099367.1 | -
KAT7: 3-ketoacyl-CoA thiolase | 3-Oxohexadecanoyl-CoA + CoA => Acetyl-CoA + Tetradecanoyl-CoA (n-C14:0CoA) | cytosol | 2.3.1.9 | WP_040099367.1 | -
PGK_1: Phosphoglycerate kinase | 3-Phospho-D-glyceroyl phosphate + ADP <=> 3-Phospho-D-glycerate + ATP | cytosol | - | WP_040101128.1 | -
SDPTAi: Succinyldiaminopimelate transaminase | L-Glutamate + N-Succinyl-2-L-amino-6-oxoheptanedioate => 2-Oxoglutarate + N-Succinyl-LL-2,6-diaminoheptanedioate | cytosol | 2.6.1.17 | - | -
ALAD_syn: L-alanine dehydrogenase | H+ + NADH + Ammonium + Pyruvate => L-Alanine + H2O + NAD+ | cytosol | 1.4.1.1 | WP_040100118.1 | -
AOR_CL: Acetaldehyde:ferredoxin oxidoreductase | Acetaldehyde + H2O + Ferredoxin (oxidized form 4:2) => Acetate + 3 H+ + Ferredoxin (reduced form 4:2) | cytosol | - | WP_040096967.1 | -
FRNDPR2r_1: Ferredoxin : nadp reductase | H+ + NADH + 2 NADP+ + Ferredoxin (reduced form 4:2) => NAD+ + 2 NADPH + Ferredoxin (oxidized form 4:2) | cytosol | - | WP_040100046.1 | -
CYSTL_1: Cystathionine b lyase | H2O + L Cystathionine => L-Homocysteine + Ammonium + Pyruvate | cytosol | - | WP_040096374.1 | -
CYSTS_2: Cystathionine b synthase | L-Homocysteine + L-Serine => H2O + L Cystathionine | cytosol | - | - | -